A KEGG organism pathway
Organism: Microbacterium rhizosphaerae (Prokaryotes > Bacteria > Actinomycetota > Microbacterium)
Derived from the reference map by orthology, which does not show that the pathway is active here.

[Reactions]
* D-Glucose 1-phosphate => dTDP-glucose. dTTP + D-Glucose 1-phosphate <=> Diphosphate + dTDP-glucose (R02328, EC 2.7.7.24). Catalysed by glucose-1-phosphate thymidylyltransferase: rfbA (SM116_05865).
* dTDP-glucose => dTDP-4-oxo-6-deoxy-D-glucose. dTDP-glucose <=> dTDP-4-oxo-6-deoxy-D-glucose + H2O (R06513, EC 4.2.1.46). Catalysed by dTDP-glucose 4,6-dehydratase: rfbB (SM116_05860).

[Compounds on the reference map, across all species]
D-Glucose 1-phosphate; dTDP-glucose; dTDP-4-amino-4,6-dideoxy-D-glucose; Acarbose; dTDP-4-oxo-6-deoxy-D-glucose; Validamycin A; 2-epi-5-epi-Valiolone; 2-epi-5-epi-Valiolone 7-phosphate; 5-epi-Valiolone 7-phosphate; 5-epi-Valiolone; 2-Keto-5-epi-valiolone; Valienone; Valienone 7-phosphate; Salbostatin; Cetoniacytone A; Validoxylamine A; alpha-D-Sedoheptulopyranose 7-phosphate; Acarbose 7IV-phosphate; 5-epi-Valiolol 7-phosphate; 1-epi-Valienol 7-phosphate; 1,7-Diphospho-1-epi-valienol; NDP-1-epi-valienol 7-phosphate; dTDP-acarviose-7-phosphate; 1-epi-Valienol 1-phosphate; NDP-1-epi-valienol; Salbostatin 6'-phosphate; Validamine 7-phosphate; Validone 7-phosphate; Validoxylamine A 7'-phosphate; 2-Amino-5-epi-valiolone; 2-Aminovalienone; Cetoniacytone B; Validamycin B; Valienol 1-phosphate; GDP-valienol; Valienol 7-phosphate

The pathway described above: Acarbose and validamycin biosynthesis - Microbacterium rhizosphaerae
KEGG pathway mrg00525
Class: Metabolism > Biosynthesis of other secondary metabolites

[Related pathways]
* Pentose phosphate pathway; Amino sugar and nucleotide sugar metabolism
